# Ehrlichia ruminantium Kwanyanga

Carbohydrate-active enzymes of this genome, by CAZy family (locus or protein name [GenBank protein]).
Taxonomy ID: 779
Lineage: cellular organisms; Bacteria; Pseudomonadati; Pseudomonadota; Alphaproteobacteria; Rickettsiales; Anaplasmataceae; Ehrlichia; canis group
Glycoside Hydrolases (GH) in 1 proteins

GHnc (1): FDZ59_01450 [QLK57683.1]